Starch and sucrose metabolism in Sphingobium sp. SYK-6
Subsystem of KBase model GCF_000283515.1, a genome-scale metabolic model of Sphingobium sp. SYK-6. It holds 6 reactions and 5 genes.
The model file names no subsystems; reactions are grouped by the subsystem or pathway that their identifiers have in BiGG, VMH, KEGG or MetaCyc, so a group may be only a fragment of its pathway.

1. maltose glucohydrolase, EC 3.2.1.20
   H2O + Maltose => 2 D-Glucose  (cytosol)
   Genes: SLG_RS03530

2. Amylomaltase (maltotetraose), EC 2.4.1.25, 2.4.1.8, 3.2.1.20
   Maltose + Maltotetraose <=> D-Glucose + Maltopentaose  (cytosol)
   Genes: SLG_RS05060

3. Amylomaltase (maltopentaose), EC 2.4.1.25, 2.4.1.8, 3.2.1.20
   Maltose + Maltopentaose <=> D-Glucose + Maltohexaose  (cytosol)
   Genes: SLG_RS05060

4. Amylomaltase (maltotriose), EC 2.4.1.25, 2.4.1.8, 3.2.1.20
   Maltose + Amylotriose <=> D-Glucose + Maltotetraose  (cytosol)
   Genes: SLG_RS05060

5. ATP:alpha-D-glucose-1-phosphate adenylyltransferase, EC 2.7.7.27
   ATP + Glucose-1-phosphate <=> PPi + ADPglucose  (cytosol)
   Genes: SLG_RS05100 and SLG_RS04235

6. Trehalose-6-phosphate phosphohydrolase, EC 3.1.3.12
   H2O + Trehalose 6-phosphate => Phosphate + TRHL  (cytosol)
   Genes: SLG_RS02220